Alpha-ribazole biosynthesis in Amycolatopsis echigonensis

Class: Nucleoside biosynthesis. Proteins placed by automatic annotation (unreviewed entries).

Sub-pathway: alpha-ribazole from 5,6-dimethylbenzimidazole
Step 1 of 2: nicotinate-nucleotide--dimethylbenzimidazole phosphoribosyltransferase (EC 2.4.2.21). Genes: ATK30_0984 (A0A2N3W8N1), cobT (ATK30_1614, A0A2N3WAF9)
  5,6-dimethylbenzimidazole + nicotinate beta-D-ribonucleotide = alpha-ribazole 5'-phosphate + nicotinate + H(+) [RHEA:11196]
